F511_32683 targets
Dorcoceras hygrometricum, PlantRegMap

Method: promoter motif matches that lie in conserved elements or pass the FunTFBS conservation filter

Targets with a functional binding site (FunTFBS) (19):
F511_04974, F511_07920, F511_07962, F511_08585, F511_12190, F511_14734, F511_15146, F511_17411, F511_25677, F511_27582, F511_28754, F511_29392, F511_30737, F511_31504, F511_32290, F511_32356, F511_34539, F511_38278, F511_39660

Targets with a motif in a conserved element (75):
F511_24692, F511_34325, F511_22742, F511_41353, F511_31462, F511_26982, F511_08876, F511_33868, F511_27892, F511_00222, F511_21642, F511_22867, F511_30419, F511_08470, F511_28351, F511_33561, F511_03259, F511_07748, F511_26660, F511_14561, F511_36793, F511_24812, F511_36053, F511_42100, F511_07467,
F511_38698, F511_14660, F511_33310, F511_12618, F511_42172, F511_00739, F511_35067, F511_29886, F511_11281, F511_04878, F511_40170, F511_16452, F511_27501, F511_23696, F511_00032, F511_18952, F511_01425, F511_31461, F511_31464, F511_33766, F511_37268, F511_20126, F511_01755, F511_38699, F511_04937,
F511_13004, F511_18187, F511_41150, F511_00816, F511_18668, F511_10810, F511_34837, F511_02005, F511_10980, F511_05389, F511_00051, F511_40070, F511_10462, F511_24947, F511_10684, F511_27758, F511_09606, F511_20624, F511_23212, F511_41612, F511_17959, F511_37464, F511_18953, F511_00623, F511_31934
